Organism: Rattus norvegicus (translated from human by orthology)
Evidence: text mining, prediction, high-throughput screens or automatic expansion of pathway diagrams; not curated as such by hand

Text-mined or predicted regulation:
1. Transcription factors without a cited paper, each regulates transcription of [this gene product]: A0A8I5ZMQ8 [ARACNe-GTEx, HOCOMOCO, PAZAR, DoRothEA confidence B]; A6JDG0, Elf3, Foxm1, Gata6, Hmbox1, Kmt2a, Otx2, Pax8, Prdm1, Smad4, Tcf7l2 [ReMap, DoRothEA confidence D]; Batf, Bcl11a, Chd2, Ebf1, Ep300, Mef2a, Mef2c, Nfkb1, Pax5, Smc3, Sp1, Tbp, Usf2 [ENCODE-distal]; E2f4, Egr1, Esr1, Fos, Foxp1, Gata2, Gata3, Hnf4a, Prdm14, Tfap2c [PAZAR, DoRothEA confidence D]; Foxa1 [HOCOMOCO, PAZAR, DoRothEA confidence C]; Mitf [ARACNe-GTEx, PAZAR, DoRothEA confidence D]; Spi1 [ENCODE-distal, PAZAR, DoRothEA confidence D]

Target: Rdx
Identifier: A0A8I5Y0V6